One subsystem of EMBL GEMs Roseisalinus antarcticus CECT 7023, a genome-scale metabolic model of Roseisalinus antarcticus CECT 7023: 3 reactions and 3 genes.
The model file names no subsystems; reactions are grouped by the subsystem or pathway that their identifiers have in BiGG, VMH, KEGG or MetaCyc, so a group may be only a fragment of its pathway.

1. HSDx, EC 1.1.1.3
   L-Homoserine + NAD+ <-> L-Aspartate 4-semialdehyde + H+ + NADH  (cytosol)
   Genes: WP_085877834.1

2. L-allo-Threonine Aldolase, EC 4.1.2.5
   L-Allo-threonine -> Acetaldehyde + Glycine  (cytosol)
   Genes: WP_085877671.1 or WP_085880221.1

3. Threonine aldolase, EC 4.1.2.5
   L-Threonine -> Acetaldehyde + Glycine  (cytosol)
   Genes: WP_085877671.1 or WP_085880221.1

Genes: WP_085877834.1, WP_085877671.1, WP_085880221.1

Subsystem: Glycine, serine, alanine, and threonine metabolism